(R)-pantothenate biosynthesis in Qipengyuania nanhaisediminis

Class: Cofactor biosynthesis. Proteins placed by automatic annotation (unreviewed entries).

Sub-pathway: (R)-pantoate from 3-methyl-2-oxobutanoate
Step 1 of 2: 3-methyl-2-oxobutanoate hydroxymethyltransferase (EC 2.1.2.11). Genes: panB (SAMN04488060_1704, A0A1I5N0J3)
  (6R)-5,10-methylene-5,6,7,8-tetrahydrofolate + 3-methyl-2-oxobutanoate + H2O = 2-dehydropantoate + (6S)-5,6,7,8-tetrahydrofolate [RHEA:11824]

Sub-pathway: (R)-pantothenate from (R)-pantoate and beta-alanine
Step 1 of 1: pantoate--beta-alanine ligase (AMP-forming) (EC 6.3.2.1). Genes: panC (SAMN04488060_0651, A0A1I5L076)
  (R)-pantoate + beta-alanine + ATP = (R)-pantothenate + AMP + diphosphate + H(+) [RHEA:10912]
